EMBL GEMs Flavobacterium gilvum EM1308: Reactions with no subsystem
Organism: Flavobacterium gilvum EM1308
18 reactions and 13 genes.

1. 4 carboxymuconolactone decarboxylase, EC 4.1.1.44
   4-Carboxymuconolactone => CO2 + H+ + 5-Oxo-4,5-dihydrofuran-2-acetate  (cytosol)
   Genes: WP_035638219.1

2. CYSS2, EC 2.5.1.47
   O-Acetyl-L-serine + Thiosulfate => Acetate + S-Sulfo-L-cysteine  (cytosol)
   Genes: WP_035640172.1

3. SCYSSL
   2 Reduced glutathione + S-Sulfo-L-cysteine <=> L-Cysteine + Oxidized glutathione + H+ + Sulfite  (cytosol)

4. Biomass reaction
   0.000215957 10-Formyltetrahydrofolate + 0.497466 L-Alanine + 0.000215957 S-Adenosyl-L-methionine + 0.286451 L-Arginine + 0.233442 L-Asparagine + 0.233442 L-Aspartate + 52.4155 ATP + 0.00504062 Calcium + 0.00504062 Chloride + 0.000557809 CoA + 9.68419e-05 Co2+ + 0.129292 CTP + 0.000686609 Cu2+ + 0.0886878 L-Cysteine + 0.0253397 DATP + 0.0261638 DCTP + 0.0261638 DGTP + 0.0253397 DTTP + 0.000215957 FAD + 0.00650293 Fe2+ + 0.00756142 Fe3+ + 0.254849 L-Glutamine + 0.254849 L-Glutamate + 0.59329 Glycine + 0.208303 GTP + 47.0666 H2O + 0.0917461 L-Histidine + 0.281354 L-Isoleucine + 0.189029 Potassium + 0.436303 L-Leucine + 0.332324 L-Lysine + 0.148832 L-Methionine + 0.00840103 Magnesium + 0.000215957 5,10-Methylenetetrahydrofolate + 0.000669178 Mn2+ + 9.68419e-05 Menaquinol 8 + 0.00177318 NAD+ + 0.000432883 NADP+ + 0.179414 L-Phenylalanine + 0.214074 L-Proline + 0.000215957 Pyridoxal 5'-phosphate + 0.000215957 Riboflavin + 0.208977 L-Serine + 0.004201 Sulfate + 0.000215957 5,6,7,8-Tetrahydrofolate + 0.000215957 Thiamine diphosphate + 0.245675 L-Threonine + 0.0550478 L-Tryptophan + 0.133541 L-Tyrosine + 0.0968419 Undecaprenyl-diphospho-N-acetylmuramoyl-(N-acetylglucosamine)-L-ala-D-glu-meso-2,6-diaminopimeloyl-D-ala-D-ala + 0.139553 UTP + 0.409798 L-Valine + 0.000330231 Zinc => 52.2462 ADP + 52.2462 H+ + 52.242 Phosphate + 0.749462 Diphosphate  (cytosol)

5. Cysteine transaminase irreversible, EC 2.6.1.3
   L-Glutamate + Mercaptopyruvate => 2-Oxoglutarate + L-Cysteine  (cytosol)

6. Cystathionine b synthase
   L-Homocysteine + L-Serine => H2O + L Cystathionine  (cytosol)

7. Cystathionine g lyase
   H2O + L Cystathionine => 2-Oxobutanoate + L-Cysteine + Ammonium  (cytosol)
   Genes: WP_035636324.1

8. 3 hydroxyacyl CoA dehydratase  3 hydroxydodecanoyl CoA
   (S)-3-Hydroxydodecanoyl-CoA <=> H2O + Trans Dodec 2 enoyl CoA  (cytosol)

9. 3 hydroxyacyl CoA dehydrogenase  acetoacetyl CoA
   Acetoacetyl-CoA + H+ + NADH <=> NAD+ + S 3 Hydroxybutyryl CoA  (cytosol)
   Genes: WP_035635005.1 or WP_035638926.1

10. 3 hydroxyacyl CoA dehydratase  3 hydroxybutanoyl CoA
   S 3 Hydroxybutyryl CoA <=> Crotonoyl-CoA + H2O  (cytosol)

11. Hydroxymethylglutaryl CoA synthase (ir), EC 2.3.3.10
   Acetoacetyl-CoA + Acetyl-CoA + H2O => CoA + H+ + Hydroxymethylglutaryl CoA  (cytosol)
   Genes: WP_035638378.1

12. Hydroxymethylglutaryl CoA reductase (ir), EC 1.1.1.34
   2 H+ + 2 NADPH + Hydroxymethylglutaryl CoA => CoA + 2 NADP+ + R Mevalonate  (cytosol)
   Genes: WP_035636445.1 or WP_051877638.1

13. IMP cyclohydrolase, EC 3.5.4.10
   5-Formamido-1-(5-phospho-D-ribosyl)imidazole-4-carboxamide => H2O + IMP  (cytosol)
   Genes: WP_035639665.1

14. Acetohydroxy acid isomeroreductase, EC 1.1.1.86
   (S)-2-Acetolactate + H+ + NADPH => (R)-2,3-Dihydroxy-3-methylbutanoate + NADP+  (cytosol)
   Genes: WP_035638707.1

15. Phosphoglucosamine mutase, EC 5.4.2.10
   D-Glucosamine 6-phosphate => D-Glucosamine 1-phosphate  (cytosol)

16. Phosphoglycerate kinase
   3-Phospho-D-glyceroyl phosphate + ADP <=> 3-Phospho-D-glycerate + ATP  (cytosol)
   Genes: WP_070261786.1

17. Phosphoglycerate mutase, EC 5.4.2.12
   3-Phospho-D-glycerate <=> D-Glycerate 2-phosphate  (cytosol)
   Genes: WP_035635423.1

18. Xylose isomerase, EC 5.3.1.5
   D-Fructose => D-Glucose  (cytosol)
   Genes: WP_035636614.1